Organism: Durio zibethinus
Source: MapMan bin assignment (PLAZA 5.0)

Subgroup 1 (5):
Duzib192G0981, Duzib168G0834, Duzib235G0650, Duzib168G0427, Duzib168G0026

Subgroup 2 (4):
Duzib068G0337, Duzib133G0594, Duzib138G0660, Duzib205G1841

Subgroup 3 (3):
Duzib132G1200, Duzib093G0632, Duzib147G0676

Subgroup 4 (1):
Duzib235G1423

Subgroup 5 (3):
Duzib177G0244, Duzib151G1026, Duzib052G0422

MapMan bin: Lipid metabolism > lipid degradation > phospholipase activities > phospholipase D activities
Identifier: 5.7.2.4
Parent bin: Lipid metabolism > lipid degradation > phospholipase activities
Child terms with annotated genes: Lipid metabolism > lipid degradation > phospholipase activities > phospholipase D activities > phospholipase D (PLD-alpha) (5); Lipid metabolism > lipid degradation > phospholipase activities > phospholipase D activities > phospholipase D (PLD-beta/gamma) (4); Lipid metabolism > lipid degradation > phospholipase activities > phospholipase D activities > phospholipase D (PLD-delta) (3); Lipid metabolism > lipid degradation > phospholipase activities > phospholipase D activities > phospholipase D (PLD-epsilon) (1); Lipid metabolism > lipid degradation > phospholipase activities > phospholipase D activities > phospholipase D (PLD-zeta) (3)
